Pathway: Integrated stress response (ISR) signaling pathway - Cuculus canorus (common cuckoo)
KEGG pathway cuca04156
Organism: Cuculus canorus (common cuckoo) (Eukaryotes > Animals > Birds > other Neoaves)
Projected from a reference pathway through KEGG orthologs, so not all of it need apply to this organism.
Only part of this genome's gene assignments is listed here.
Class: Cellular Processes > Cell growth and death

[Genes]
  EIF2S1 (104062639): translation initiation factor 2 subunit 1 [K03237]
  EIF2S2 (104063220): translation initiation factor 2 subunit 2 [K03238]
  EIF2B1 (104068458): translation initiation factor eIF-2B subunit alpha [K03239]
  EIF2B5 (104057822): translation initiation factor eIF-2B subunit epsilon [K03240]
  EIF2B3 (104057553): translation initiation factor eIF-2B subunit gamma [K03241]
  EIF2S3 (104059422): translation initiation factor 2 subunit 3 [K03242]
  EIF2B4 (104066475): translation initiation factor eIF-2B subunit delta [K03680]
  EIF2B2 (104061665): translation initiation factor eIF-2B subunit beta [K03754]
  HSPA9 (104065671): molecular chaperone DnaK [K04043]
  HSPD1 (104066328): 60 kDa heat shock protein, mitochondrial [K04077; EC 5.6.1.7]
  HSP90AA1 (104057736): molecular chaperone HtpG [K04079]
  ATF4 (104055514): cyclic AMP-dependent transcription factor ATF-4 [K04374]
  104068597: tumor necrosis factor receptor superfamily member 10A [K04722]
  PPP1CC (104058812): LOW QUALITY PROTEIN: serine/threonine-protein phosphatase PP1-gamma catalytic subunit [K06269; EC 3.1.3.16]
  PPP1CB (104062217): serine/threonine-protein phosphatase PP1-beta catalytic subunit [K06269; EC 3.1.3.16]
  PPP1CA (104063360): serine/threonine-protein phosphatase PP1-alpha catalytic subunit [K06269; EC 3.1.3.16]
  MTOR (104060550): serine/threonine-protein kinase mTOR [K07203; EC 2.7.11.1]
  RPTOR (104059442): regulatory associated protein of mTOR [K07204]
  CHAC2 (104059335): glutathione-specific gamma-glutamylcyclotransferase 2 [K07232; EC 4.3.2.7]
  CHAC1 (104067339): glutathione-specific gamma-glutamylcyclotransferase 1 [K07232; EC 4.3.2.7]
  MLST8 (104064584): target of rapamycin complex subunit LST8 [K08266]
  DDIT4 (104064300): DNA-damage-inducible transcript 4 [K08270]
  104060625: GABA(A) receptor-associated protein [K08341]
  GABARAPL2 (104068336): GABA(A) receptor-associated protein [K08341]
  GABARAP (128849990): GABA(A) receptor-associated protein [K08341]
  LONP1 (104064650): lon protease homolog, mitochondrial [K08675; EC 3.4.21.53]
  EIF2AK3 (104054939): eukaryotic translation initiation factor 2-alpha kinase 3 [K08860; EC 2.7.11.1]
  ATF3 (104058030): cyclic AMP-dependent transcription factor ATF-3 isoform X1 [K09032]
  HSPA5 (104066980): endoplasmic reticulum chaperone BiP [K09490; EC 5.6.1.10]
  PMAIP1 (104061057): phorbol-12-myristate-13-acetate-induced protein 1 [K10131]
  TELO2 (104068196): telomere length regulation protein [K11137]
  EIF2AK1 (104063794): eukaryotic translation initiation factor 2-alpha kinase 1 isoform X1 [K16194; EC 2.7.11.1]
  EIF2AK2 (104057918): interferon-induced, double-stranded RNA-activated protein kinase isoform X1 [K16195; EC 2.7.11.1]
  EIF2AK4 (104062872): eIF-2-alpha kinase GCN2 isoform X1 [K16196; EC 2.7.11.1]
  GRB10 (104059208): growth factor receptor-bound protein 10 [K20064]
  104060838: DEP domain-containing mTOR-interacting protein [K20402]
  DEPTOR (104066192): DEP domain-containing mTOR-interacting protein [K20402]
  TTI1 (104060789): TELO2-interacting protein 1 [K20403]
  CHCHD2 (104057341): coiled-coil-helix-coiled-coil-helix domain-containing protein 2 [K22758]
  CHCHD10 (104064460): coiled-coil-helix-coiled-coil-helix domain-containing protein 10 [K22759]
  OMA1 (104066541): metalloendopeptidase OMA1, mitochondrial [K23010; EC 3.4.24.-]
